Pathway: Pentose phosphate pathway - Paenibacillus larvae
KEGG pathway plv00030
Organism: Paenibacillus larvae (Prokaryotes > Bacteria > Bacilli > Paenibacillus)
Projected from a reference pathway through KEGG orthologs, so not all of it need apply to this organism.
Class: Metabolism > Carbohydrate metabolism

The pentose phosphate pathway is a process of glucose turnover that produces NADPH as reducing equivalents and pentoses as essential parts of nucleotides. There are two different phases in the pathway. One is irreversible oxidative phase in which glucose-6P is converted to ribulose-5P by oxidative decarboxylation, and NADPH is generated. The other is reversible non-oxidative phase in which phosphorylated sugars are interconverted to generate xylulose-5P, ribulose-5P, and ribose-5P. Phosphoribosyl pyrophosphate (PRPP) formed from ribose-5P is an activated compound used in the biosynthesis of histidine and purine/pyrimidine nucleotides. This pathway map also shows the Entner-Doudoroff pathway where 6-P-gluconate is dehydrated and then cleaved into pyruvate and glyceraldehyde-3P.

Pentose phosphate pathway (Pentose phosphate cycle) (module M00004, complete in this genome):
1) beta-D-Glucose 6-phosphate => D-Glucono-1,5-lactone 6-phosphate. beta-D-Glucose 6-phosphate + NADP+ <=> D-Glucono-1,5-lactone 6-phosphate + NADPH + H+ (R02736, EC 1.1.1.363, 1.1.1.49). Catalysed by glucose-6-phosphate 1-dehydrogenase: zwf (ERIC2_c30610). Alternatively: beta-D-Glucose 6-phosphate + NAD+ <=> D-Glucono-1,5-lactone 6-phosphate + NADH + H+ (R10907, EC 1.1.1.363). Catalysed by glucose-6-phosphate 1-dehydrogenase: zwf.
2) D-Glucono-1,5-lactone 6-phosphate => 6-Phospho-D-gluconate. D-Glucono-1,5-lactone 6-phosphate + H2O <=> 6-Phospho-D-gluconate (R02035, EC 3.1.1.31). Catalysed by 6-phosphogluconolactonase: ERIC2_c17340.
3) 6-Phospho-D-gluconate => D-Ribulose 5-phosphate. 6-Phospho-D-gluconate + NADP+ <=> D-Ribulose 5-phosphate + CO2 + NADPH + H+ (R01528, EC 1.1.1.44). Catalysed by 6-phosphogluconate dehydrogenase: yqjI (ERIC2_c23310). Alternatively: 6-Phospho-D-gluconate + NAD+ <=> D-Ribulose 5-phosphate + CO2 + NADH + H+ (R10221, EC 1.1.1.343). Catalysed by 6-phosphogluconate dehydrogenase: yqjI.
4) D-Ribulose 5-phosphate <=> D-Xylulose 5-phosphate (R01529, EC 5.1.3.1). Catalysed by ribulose-phosphate 3-epimerase: rpe (ERIC2_c22660).
5) From the product of step 3: D-Ribulose 5-phosphate <=> D-Ribose 5-phosphate. D-Ribose 5-phosphate <=> D-Ribulose 5-phosphate (R01056, EC 5.3.1.6). Catalysed by ribose 5-phosphate isomerase A: rpiA (ERIC2_c12190); ribose 5-phosphate isomerase B: ywlF (ERIC2_c00390).
6) D-Ribose 5-phosphate + D-Xylulose 5-phosphate <=> Sedoheptulose 7-phosphate + D-Glyceraldehyde 3-phosphate. Sedoheptulose 7-phosphate + D-Glyceraldehyde 3-phosphate <=> D-Ribose 5-phosphate + D-Xylulose 5-phosphate (R01641, EC 2.2.1.1). Catalysed by transketolase: tkt (ERIC2_c37190).
7) Sedoheptulose 7-phosphate + D-Glyceraldehyde 3-phosphate <=> D-Erythrose 4-phosphate + D-Fructose 6-phosphate (R08575, EC 2.2.1.2). Catalysed by transaldolase: tal (ERIC2_c11910).
8) D-Erythrose 4-phosphate + D-Xylulose 5-phosphate <=> D-Fructose 6-phosphate + D-Glyceraldehyde 3-phosphate. D-Fructose 6-phosphate + D-Glyceraldehyde 3-phosphate <=> D-Erythrose 4-phosphate + D-Xylulose 5-phosphate (R01067, EC 2.2.1.1). Catalysed by transketolase: tkt.
9) D-Fructose 6-phosphate <=> alpha-D-Glucose 6-phosphate. alpha-D-Glucose 6-phosphate <=> D-Fructose 6-phosphate (R13199, EC 5.3.1.9). Catalysed by glucose-6-phosphate isomerase: pgi (ERIC2_c37170).
10) alpha-D-Glucose 6-phosphate <=> beta-D-Glucose 6-phosphate (R02739, EC 5.3.1.9). Catalysed by glucose-6-phosphate isomerase: pgi.

Formaldehyde assimilation, ribulose monophosphate pathway (module M00345, partly present):
1) D-Ribulose 5-phosphate + Formaldehyde <=> D-arabino-Hex-3-ulose 6-phosphate. Reaction R05338. No gene is listed for this step.
2) D-arabino-Hex-3-ulose 6-phosphate <=> D-Fructose 6-phosphate. Reaction R05339. No gene is listed for this step.
3) D-Fructose 6-phosphate => D-Fructose 1,6-bisphosphate. ATP + D-Fructose 6-phosphate <=> ADP + D-Fructose 1,6-bisphosphate (R00756, EC 2.7.1.11). Catalysed by 6-phosphofructokinase 1: pfkA (ERIC2_c11750).
4) D-Fructose 1,6-bisphosphate <=> D-Glyceraldehyde 3-phosphate. D-Fructose 1,6-bisphosphate <=> Glycerone phosphate + D-Glyceraldehyde 3-phosphate (R01068, EC 4.1.2.13). Catalysed by fructose-bisphosphate aldolase, class II: fba (ERIC2_c38990).

Further reactions:
  2-Dehydro-3-deoxy-6-phospho-D-gluconate <=> D-Glyceraldehyde 3-phosphate + Pyruvate (R05605, EC 4.1.2.14). Catalysed by 2-dehydro-3-deoxy-phosphogluconate aldolase: ERIC2_c31560.
  D-Ribose 5-phosphate <=> 5-Phospho-alpha-D-ribose 1-diphosphate. ATP + D-Ribose 5-phosphate <=> AMP + 5-Phospho-alpha-D-ribose 1-diphosphate (R01049, EC 2.7.6.1). Catalysed by ribose-phosphate pyrophosphokinase: ERIC2_c02430.
  D-Fructose 1,6-bisphosphate => D-Fructose 6-phosphate. D-Fructose 1,6-bisphosphate + H2O <=> D-Fructose 6-phosphate + Orthophosphate (R00762, EC 3.1.3.11). Catalysed by fructose-1,6-bisphosphatase II: glpX (ERIC2_c11920).
  alpha-D-Glucose 6-phosphate <=> beta-D-Fructose 6-phosphate (R02740, EC 5.3.1.9). Catalysed by glucose-6-phosphate isomerase: pgi.
  D-Gluconic acid => 6-Phospho-D-gluconate. ATP + D-Gluconic acid <=> ADP + 6-Phospho-D-gluconate (R01737, EC 2.7.1.12). Catalysed by gluconokinase: gntK (ERIC2_c19220).
  D-Ribose <=> D-Ribose 5-phosphate. ATP + D-Ribose <=> ADP + D-Ribose 5-phosphate (R01051, EC 2.7.1.15). Catalysed by ribokinase: rbsK (ERIC2_c35990).
  alpha-D-Ribose 1-phosphate <=> D-Ribose 5-phosphate (R01057, EC 5.4.2.2, 5.4.2.7). Catalysed by phosphoglucomutase: pgcA (ERIC2_c00790); phosphopentomutase: deoB (ERIC2_c12710).
  2-Deoxy-D-ribose 1-phosphate <=> 2-Deoxy-D-ribose 5-phosphate (R02749, EC 5.4.2.7). Catalysed by phosphopentomutase: deoB.
  2-Deoxy-D-ribose 5-phosphate <=> D-Glyceraldehyde 3-phosphate. 2-Deoxy-D-ribose 5-phosphate <=> D-Glyceraldehyde 3-phosphate + Acetaldehyde (R01066, EC 4.1.2.4). Catalysed by deoxyribose-phosphate aldolase: deoC (ERIC2_c35090).
  Deoxyribose <=> 2-Deoxy-D-ribose 5-phosphate. 2-Deoxy-D-ribose 5-phosphate + ADP <=> Deoxyribose + ATP (R02750, EC 2.7.1.15). Catalysed by ribokinase: rbsK.
  D-Glucosaminate-6-phosphate => 2-Dehydro-3-deoxy-6-phospho-D-gluconate. D-Glucosaminate-6-phosphate <=> 2-Dehydro-3-deoxy-6-phospho-D-gluconate + Ammonia (R10408, EC 4.3.1.29). Catalysed by D-glucosaminate-6-phosphate ammonia-lyase: ERIC2_c31570.

Modules complete in this genome:
  Pentose phosphate pathway (Pentose phosphate cycle) (M00004)
  PRPP biosynthesis, ribose-5P => PRPP (M00005)
  Pentose phosphate pathway, oxidative phase, glucose-6P => ribulose-5P (M00006)
  Pentose phosphate pathway, non-oxidative phase, fructose-6P => ribose-5P (M00007)
